Gemmobacter-aquarius (paromita98/RECONSTRUCTION-OF-GENOME-SCALE-METABOLIC-MODEL): glycerol-3-phosphate shuttle
Organism: Paragemmobacter aquarius
8 reactions and 2 genes.

- H+ + NADH + Glycerone-phosphate => NAD + Glycerol-3-phosphate in the cytosol. sn-Glycerol-3-phosphate:NAD+ 2-oxidoreductase (EC 1.1.1.8), encoded by NZ_CP028918_1_3595966_3595028.
- Glycerol-3-phosphate + Menaquinone 7 => Glycerone-phosphate + mql7 in the cytosol. glycerol-3-phosphate dehydrogenase (menaquinone 7) (EC 1.1.5.3), encoded by NZ_CP028918_1_716013_714517.
- Glycerol-3-phosphate + Ubiquinone-8 => Glycerone-phosphate + Ubiquinol-8 in the cytosol. sn-glycerol 3-phosphate:ubiquinone-8 oxidoreductase (EC 1.1.5.3), encoded by NZ_CP028918_1_716013_714517.
- Glycerol-3-phosphate + Menaquinone 8 => Glycerone-phosphate + Menaquinol 8 in the cytosol. glycerol-3-phosphate dehydrogenase (menaquinone-8) (EC 1.1.5.3), encoded by NZ_CP028918_1_716013_714517.
- Glycerol-3-phosphate + 2-Demethylmenaquinone 8 => Glycerone-phosphate + 2-Demethylmenaquinol 8 in the cytosol. anaerobic glycerol-3-phosphate dehydrogenase (EC 1.1.5.3), encoded by NZ_CP028918_1_716013_714517.
- Glycerol-3-phosphate + methylmenaquinone 7 => Glycerone-phosphate + methymenaquinol 7 in the cytosol. glycerol-3-phosphate dehydrogenase (methylmenaquinone 7) (EC 1.1.5.3), encoded by NZ_CP028918_1_716013_714517.
- Glycerol-3-phosphate + Q => Glycerone-phosphate + QH2 in the cytosol. sn-glycerol 3-phosphate:ubiquinone oxidoreductase (EC 1.1.5.3), encoded by NZ_CP028918_1_716013_714517.
- Glycerol-3-phosphate + Chinone => Glycerone-phosphate + Quinol in the cytosol. sn-glycerol 3-phosphate:quinone oxidoreductase (EC 1.1.5.3), encoded by NZ_CP028918_1_716013_714517.